divinyl ether biosynthesis I

Organism: Zea mays Il14H
Source: MaizeGDB_E2P2_Il14H E2P2 pathway table (computationally predicted pathway/genome database)

Identifier: PWY-5406
Synonyms: divinyl ether biosynthesis I,9-lipoxygenase and divinyl ether synthase pathway,9-LOX and DES pathway; colneleate biosynthesis; colnelenate biosynthesis
Pathway class: Divinyl Ether Biosynthesis; Metabolic Clusters
Expected taxonomic range: Viridiplantae
Expected taxonomic range: Viridiplantae
References: PMID 11060314, 17085514, 11696374

Summary (from the reference record of this pathway):
Colneleic acid and colnelenic acid are divinyl ethers derived from linoleic acid and linolenic acid by the concerted activities of 9-lipoxygenase (9-LOX) and 9-divinyl ether synthase (9-DES). The divinyl ethers act in vitro as antimicrobials. 9-DES activity has only been reported in a few solanaceae species including tomato, potato and tobacco. The potato and tobacco 9-LOX and 9-DES gene expressions are strongly induced by oomycete pathogens (reviewed in[PMID 17085514]).

Reactions in order:
1. linoleate + dioxygen => (9S)-HPODE (EC 1.13.11.58; RXN-8495)
   enzyme: linoleate 9S-lipoxygenase, encoded by Zm00028ab054760, Zm00028ab054770, Zm00028ab068590, Zm00028ab137160, Zm00028ab148290, Zm00028ab148330, Zm00028ab222950
2. (9S)-HPODE => colneleate + H2O (EC 4.2.1.121; RXN-8496)
   no enzyme is linked to this step in the database
3. α-linolenate + dioxygen => 9(S)-HPOTE (EC 1.13.11; RXN-8497)
   no enzyme is linked to this step in the database
4. 9(S)-HPOTE => colnelenate + H2O (EC 4.2.1.121; RXN-8498)
   no enzyme is linked to this step in the database

Genes (7): Zm00028ab054760, Zm00028ab054770, Zm00028ab068590, Zm00028ab137160, Zm00028ab148290, Zm00028ab148330, Zm00028ab222950
